Selenocysteinyl-tRNA(Sec) biosynthesis in Lasiodiplodia theobromae

Class: Aminoacyl-tRNA biosynthesis. Proteins placed by automatic annotation (unreviewed entries).

Other members. Genes: DBV05_g4719 (A0A5N5DI58), OVA7 (DBV05_g2428, A0A5N5DNN5)
